Riboflavin metabolism - Arcobacter acticola
KEGG pathway paco00740
Organism: Arcobacter acticola (Prokaryotes > Bacteria > Campylobacterota > Arcobacter)
Projected from a reference pathway through KEGG orthologs, so not all of it need apply to this organism.
Class: Metabolism > Metabolism of cofactors and vitamins

Riboflavin biosynthesis, plants and bacteria, GTP => riboflavin/FMN/FAD (module M00125, partly present):
Step 1: GTP => 2,5-Diamino-6-(5-phospho-D-ribosylamino)pyrimidin-4(3H)-one. GTP + 4 H2O <=> Formate + 2,5-Diamino-6-(5-phospho-D-ribosylamino)pyrimidin-4(3H)-one + 2 Orthophosphate (R00425, EC 3.5.4.25). Catalysed by GTP cyclohydrolase II: ribA1 (AACT_0188), ribA2 (AACT_1506); 3,4-dihydroxy 2-butanone 4-phosphate synthase / GTP cyclohydrolase II: ribAB (AACT_1521).
Step 2: 2,5-Diamino-6-(5-phospho-D-ribosylamino)pyrimidin-4(3H)-one => 5-Amino-6-(5'-phosphoribosylamino)uracil. 2,5-Diamino-6-(5-phospho-D-ribosylamino)pyrimidin-4(3H)-one + H2O <=> 5-Amino-6-(5'-phosphoribosylamino)uracil + Ammonia (R03459, EC 3.5.4.26). Catalysed by diaminohydroxyphosphoribosylaminopyrimidine deaminase / 5-amino-6-(5-phosphoribosylamino)uracil reductase: ribD (AACT_2673).
Step 3: 5-Amino-6-(5'-phosphoribosylamino)uracil => 5-Amino-6-(5'-phospho-D-ribitylamino)uracil. 5-Amino-6-(5'-phospho-D-ribitylamino)uracil + NADP+ <=> 5-Amino-6-(5'-phosphoribosylamino)uracil + NADPH + H+ (R03458, EC 1.1.1.193). Catalysed by diaminohydroxyphosphoribosylaminopyrimidine deaminase / 5-amino-6-(5-phosphoribosylamino)uracil reductase: ribD.
Step 4: 5-Amino-6-(5'-phospho-D-ribitylamino)uracil => 5-Amino-6-(1-D-ribitylamino)uracil. Reaction R07280. No gene is listed for this step.
Step 5: New starting compound: D-Ribulose 5-phosphate => L-3,4-Dihydroxybutan-2-one 4-phosphate. D-Ribulose 5-phosphate <=> L-3,4-Dihydroxybutan-2-one 4-phosphate + Formate (R07281, EC 4.1.99.12). Catalysed by 3,4-dihydroxy 2-butanone 4-phosphate synthase / GTP cyclohydrolase II: ribAB.
Step 6: 5-Amino-6-(1-D-ribitylamino)uracil + L-3,4-Dihydroxybutan-2-one 4-phosphate => 6,7-Dimethyl-8-(D-ribityl)lumazine. 5-Amino-6-(1-D-ribitylamino)uracil + L-3,4-Dihydroxybutan-2-one 4-phosphate <=> 6,7-Dimethyl-8-(D-ribityl)lumazine + 2 H2O + Orthophosphate (R04457, EC 2.5.1.78). Catalysed by 6,7-dimethyl-8-ribityllumazine synthase: ribH (AACT_2405).
Step 7: 6,7-Dimethyl-8-(D-ribityl)lumazine => Riboflavin. 2 6,7-Dimethyl-8-(D-ribityl)lumazine <=> Riboflavin + 5-Amino-6-(1-D-ribitylamino)uracil (R00066, EC 2.5.1.9). Catalysed by riboflavin synthase: ribE (AACT_2881).
Step 8: Riboflavin => FMN. ATP + Riboflavin <=> ADP + FMN (R00549, EC 2.7.1.26). Catalysed by riboflavin kinase / FMN adenylyltransferase: ribF (AACT_2417).
Step 9: FMN => FAD. ATP + FMN <=> Diphosphate + FAD (R00161, EC 2.7.7.2). Catalysed by riboflavin kinase / FMN adenylyltransferase: ribF.

Further reactions:
* Reduced FMN => Dimethylbenzimidazole. Reduced FMN + Oxygen <=> Dimethylbenzimidazole + D-Erythrose 4-phosphate + H2O (R09083, EC 1.13.11.79). Catalysed by 5,6-dimethylbenzimidazole synthase: bluB (AACT_0122).
* Dimethylallyl phosphate + Reduced FMN => Prenylated FMNH2. Dimethylallyl phosphate + Reduced FMN <=> Prenylated FMNH2 + Orthophosphate (R11225, EC 2.5.1.129). Catalysed by flavin prenyltransferase: ubiX (AACT_1321).

Compounds on the reference map, across all species:
FAD; GTP; FMN; D-Ribulose 5-phosphate; Dimethylallyl diphosphate; Riboflavin; Ribitol; Reduced riboflavin; 5-Amino-6-(5'-phosphoribosylamino)uracil; 2,5-Diamino-6-(5-phospho-D-ribosylamino)pyrimidin-4(3H)-one; FADH2; Prenol; Lumichrome; Reduced FMN; Dimethylbenzimidazole; 6,7-Dimethyl-8-(D-ribityl)lumazine; 5-Amino-6-(5'-phospho-D-ribitylamino)uracil; 5-Amino-6-(1-D-ribitylamino)uracil; 7-Hydroxy-6-methyl-8-ribityllumazine; L-3,4-Dihydroxybutan-2-one 4-phosphate; 2-Amino-5-formylamino-6-(5-phospho-D-ribosylamino)pyrimidin-4(3H)-one; 2,5-Diamino-6-(5-phospho-D-ribitylamino)pyrimidin-4(3H)-one; Dimethylallyl phosphate; Prenylated FMNH2

Related pathways:
* Pentose phosphate pathway; Pentose and glucuronate interconversions; Purine metabolism; Porphyrin metabolism; Terpenoid backbone biosynthesis
